Selenocompound metabolism - Leuconostoc kimchii
KEGG pathway lki00450
Organism: Leuconostoc kimchii (Prokaryotes > Bacteria > Bacilli > Leuconostoc)
Derived from the reference map by orthology, which does not show that the pathway is active here.
Only part of this genome's gene assignments is listed here.
Class: Metabolism > Metabolism of other amino acids

Reactions:
  L-Selenocysteine => L-Alanine + Hydrogen selenide. L-Selenocysteine + Reduced acceptor <=> Hydrogen selenide + L-Alanine + Acceptor (R03599, EC 4.4.1.16). Catalysed by cysteine desulfurase / selenocysteine lyase: LKI_07020.
  L-Selenocysteine => L-Selenocystathionine. O-Phosphorylhomoserine + L-Selenocysteine <=> L-Selenocystathionine + Orthophosphate (R04944, EC 2.5.1.48). Catalysed by cystathionine gamma-synthase: LKI_07100.
  Selenohomocysteine => L-Selenomethionine. Selenohomocysteine + 5-Methyltetrahydropteroyltri-L-glutamate <=> L-Selenomethionine + Tetrahydropteroyltri-L-glutamate (R09365, EC 2.1.1.14). Catalysed by 5-methyltetrahydropteroyltriglutamate--homocysteine methyltransferase: LKI_02220.
  L-Selenomethionine => Selenomethionyl-tRNA(Met). ATP + L-Selenomethionine + tRNA(Met) <=> AMP + Diphosphate + Selenomethionyl-tRNA(Met) (R04773, EC 6.1.1.10). Catalysed by methionyl-tRNA synthetase: LKI_05215.
  L-Selenocysteine => L-Selenocystathionine. O-Succinyl-L-homoserine + L-Selenocysteine <=> L-Selenocystathionine + Succinate (R04946, EC 2.5.1.48). Catalysed by cystathionine gamma-synthase: LKI_07100.
